Phenylalanine metabolism in Brevibacterium senegalense JC43
Subsystem of AGORA2 Brevibacterium senegalense JC43, a genome-scale metabolic model of Brevibacterium senegalense JC43, version 2.01. It holds 10 reactions and 9 genes.

1. 3-deoxy-D-arabino-heptulosonate 7-phosphate synthetase, EC 4.1.2.15
   D-Erythrose 4-phosphate + H2O + Phosphoenolpyruvate -> 2-Dehydro-3-deoxy-D-arabino-heptonate 7-phosphate + phosphate  (cytosol)
   Genes: HGBR_RS13080 and unknown genes
   MetaNetX MNXR1486

2. 3-dehydroquinate synthase, EC 4.2.3.4
   2-Dehydro-3-deoxy-D-arabino-heptonate 7-phosphate -> 3-Dehydroquinate + phosphate  (cytosol)
   Genes: HGBR_RS01265
   MetaNetX MNXR1594

3. 3-dehydroquinate dehydratase, irreversible, EC 4.2.1.10
   3-Dehydroquinate -> 3-Dehydroshikimate + H2O  (cytosol)
   Genes: HGBR_RS12665
   MetaNetX MNXR55233

4. shikimate dehydrogenase, EC 1.1.1.25
   3-Dehydroshikimate + H+ + NADPH <-> NADP+ + Shikimate  (cytosol)
   MetaNetX MNXR55917

5. shikimate kinase, EC 2.7.1.71
   ATP + Shikimate -> ADP + H+ + Shikimate 5-phosphate  (cytosol)
   Genes: HGBR_RS15895
   MetaNetX MNXR4842

6. 3-phosphoshikimate 1-carboxyvinyltransferase, EC 2.5.1.19
   Phosphoenolpyruvate + Shikimate 5-phosphate <-> 5-O-(1-Carboxyvinyl)-3-phosphoshikimate + phosphate  (cytosol)
   Genes: HGBR_RS02885
   MetaNetX MNXR4464

7. chorismate synthase, EC 4.2.3.5
   5-O-(1-Carboxyvinyl)-3-phosphoshikimate -> chorismate + phosphate  (cytosol)
   Genes: HGBR_RS01275
   MetaNetX MNXR1160

8. L-arogenate:2-oxoglutarate aminotransferase, EC 2.6.1.57
   L-Arogenate + Oxaloacetate <-> L-aspartate + Prephenate  (cytosol)
   Genes: HGBR_RS03235
   MetaNetX MNXR8691

9. prephenate dehydratase, EC 4.2.1.51
   H+ + Prephenate -> CO2 + H2O + keto-phenylpyruvate  (cytosol)
   Genes: HGBR_RS05570
   MetaNetX MNXR4404

10. Phenylalanine Transaminase, EC 2.6.1.1, 2.6.1.42, 2.6.1.5, 2.6.1.57, 2.6.1.58, 2.6.1.9
   2-Oxoglutarate + L-phenylalanine <-> L-glutamate + keto-phenylpyruvate  (cytosol)
   Genes: HGBR_RS07855 and HGBR_RS03235
   Rhea 25155; KEGG R00694; MetaNetX MNXR102631